Galactose metabolism in Streptococcus downei MFe28

Class: Carbohydrate metabolism. Proteins placed by automatic annotation (unreviewed entries).

Member: UDP-glucose 4-epimerase (EC 5.1.3.2). Genes: galE (NCTC11391_01163, A0A380JDI7)
  UDP-alpha-D-glucose = UDP-alpha-D-galactose [RHEA:22168]
